guanosine nucleotides degradation II

Organism: Calotropis gigantea
Source: CgiganteaCyc enzyme list, placed on PMN pathways by enzyme name (computationally predicted pathway/genome database)

Reaction steps:
1. GMP + H2O => guanosine + phosphate (EC 3.1.3.5; RXN-7609)
   no enzyme is linked to this step in the database
2. guanosine + H2O => D-ribofuranose + guanine (EC 3.2.2.1; RXN0-366)
   no enzyme is linked to this step in the database
3. H+ + H2O + guanine => xanthine + ammonium (EC 3.5.4.3; GUANINE-DEAMINASE-RXN)
   enzyme: guanine deaminase, encoded by CAL_G013591
4. xanthine + NAD+ + H2O <=> urate + NADH + H+ (EC 1.17.1.4; RXN0-901)
   enzyme: xanthine:NAD+ oxidoreductase, encoded by CAL_G008891

Genes (2): CAL_G013591, CAL_G008891

Identifier: PWY-6606
Pathway class: Guanosine Nucleotide Degradation
Part of: superpathway of guanosine nucleotides degradation (plants)
Evidence in the reference record: computational

Summary (from the reference record of this pathway):
General Background The distinction between nucleoside degradation and salvage is not always straight forward. A general rule is that degradation pathways start with the nucleotide forms and convert them to simpler forms, eventually leading to complete mineralization, while salvage pathways start with either the nucleoside or the free base form, and convert those to the nucleotide forms. Nucleotide recycling is achieved by a combination of both types - a nucleotide is partially degraded via a degradation pathway, but the products are shuttled into a salvage pathway rather then towrds complete mineralization. About This Pathway In most plants, purine nucleotides are completely degraded to CO2 and ammonia via the ureides S-allantoin and allantoate. This degradation proceeds via the intermediates xanthine and urate. The initial step of GMP degradation in this pathway is the conversion of GMP to guanosine, which can be degraded to xanthine via guanine. The enzyme that converts guanosine to guanine, guanosine deaminase, has been reported in fungi [PMID 7551735] and green plants. A different route from guanosine to xanthine is described in guanosine nucleotides degradation I. xanthine is converted to urate by xanthine dehydrogenase [PMID 14726515], and the latter is converted to S-allantoin as described in urate degradation to allantoin. This plant/fungal pathway is very similar to that found in mammals. However, mammals do not have the enzyme guanosine deaminase (EC 3.5.4.15) and instead use purine nucleoside phosphorylase (EC 2.4.2.1) [PMID 14725335] (see pathway guanosine nucleotides degradation III).
